L-cysteine biosynthesis in Fonticula alba

Class: Amino-acid biosynthesis. Proteins placed by automatic annotation (unreviewed entries).

Sub-pathway: L-cysteine from L-homocysteine and L-serine
Step 1 of 2: cystathionine beta-synthase (EC 4.2.1.22). Genes: H696_01342 (A0A058ZDC8)
  L-homocysteine + L-serine = L,L-cystathionine + H2O [RHEA:10112]
